Acetyl-CoA biosynthesis in Algoriphagus sanaruensis

Class: Metabolic intermediate biosynthesis. Proteins placed by automatic annotation (unreviewed entries).

Sub-pathway: acetyl-CoA from acetate
Step 1 of 2: acetate kinase (EC 2.7.2.1). Genes: ackA (AO498_07530, A0A142EMA8)
  acetate + ATP = acetyl phosphate + ADP [RHEA:11352]
Step 2 of 2: phosphate acetyltransferase (EC 2.3.1.8). Genes: AO498_07525 (A0A142EMA7)
  acetyl-CoA + phosphate = acetyl phosphate + CoA [RHEA:19521]
